# 15 > 5 > 1 > 9 > 2

Organism: Solanum tuberosum
Source: MapMan bin assignment (Mercator4 v7, UniTato)

Genes assigned to this bin (1):
- Soltu.DM.04G029710

Identifier: 15.5.1.9.2
Parent bin: RNA processing > tRNA modification > tRNA methylation > TRM9-TRM112 tRNA uridine-methyltransferase complex
